Organism: Micrococcus luteus NCTC 2665. Proteins placed by automatic annotation (unreviewed entries).

Sub-pathway: L-isoleucine from 2-oxobutanoate
Step 1 of 4: acetolactate synthase (EC 2.2.1.6). Genes: Mlut_08530 (C5CAB0), Mlut_08540 (C5CAB1)
  2 pyruvate + H(+) = (2S)-2-acetolactate + CO2 [RHEA:25249]
Step 2 of 4: ketol-acid reductoisomerase (NADP(+)) (EC 1.1.1.86); ketol-acid reductoisomerase [NAD(P)(+)] (EC 1.1.1.383). Genes: ilvC (Mlut_08550, C5CAB2)
  (2R)-2,3-dihydroxy-3-methylbutanoate + NADP(+) = (2S)-2-acetolactate + NADPH + H(+) [RHEA:22068]
  (2R,3R)-2,3-dihydroxy-3-methylpentanoate + NADP(+) = (S)-2-ethyl-2-hydroxy-3-oxobutanoate + NADPH + H(+) [RHEA:13493]
Step 3 of 4: dihydroxy-acid dehydratase (EC 4.2.1.9). Genes: ilvD (Mlut_08500, C5CAA7)
  (2R,3R)-2,3-dihydroxy-3-methylpentanoate = (S)-3-methyl-2-oxopentanoate + H2O [RHEA:27694]
  (2R)-2,3-dihydroxy-3-methylbutanoate = 3-methyl-2-oxobutanoate + H2O [RHEA:24809]
Step 4 of 4: branched-chain-amino-acid transaminase (EC 2.6.1.42). Genes: Mlut_08600 (C5CAB7)
  L-isoleucine + 2-oxoglutarate = (S)-3-methyl-2-oxopentanoate + L-glutamate [RHEA:24801]
  L-leucine + 2-oxoglutarate = 4-methyl-2-oxopentanoate + L-glutamate [RHEA:18321]
  L-valine + 2-oxoglutarate = 3-methyl-2-oxobutanoate + L-glutamate [RHEA:24813]

Pathway: L-isoleucine biosynthesis (amino-acid biosynthesis) in Micrococcus luteus NCTC 2665.
